A KEGG organism pathway
Organism: Hyalella azteca (Eukaryotes > Animals > other Arthropods > Crustaceans)
Derived from the reference map by orthology, which does not show that the pathway is active here.

Reactions:
- 3-Methyl-2-oxobutanoic acid => L-Valine. L-Valine + 2-Oxoglutarate <=> 3-Methyl-2-oxobutanoic acid + L-Glutamate (R01214, EC 2.6.1.42). Catalysed by branched-chain amino acid aminotransferase: Bcat (108679231).
- (S)-3-Methyl-2-oxopentanoic acid => L-Isoleucine. L-Isoleucine + 2-Oxoglutarate <=> (S)-3-Methyl-2-oxopentanoic acid + L-Glutamate (R02199, EC 2.6.1.42). Catalysed by branched-chain amino acid aminotransferase: Bcat.
- L-Threonine => 2-Oxobutanoate. L-Threonine <=> 2-Oxobutanoate + Ammonia (R00996, EC 4.3.1.19). Catalysed by L-serine/L-threonine ammonia-lyase: 108665493.
- L-Leucine <=> 4-Methyl-2-oxopentanoate. L-Leucine + 2-Oxoglutarate <=> 4-Methyl-2-oxopentanoate + L-Glutamate (R01090, EC 2.6.1.42). Catalysed by branched-chain amino acid aminotransferase: Bcat.

The pathway described above: Valine, leucine and isoleucine biosynthesis - Hyalella azteca
KEGG pathway hazt00290
Class: Metabolism > Amino acid metabolism
